Pyrroloquinoline quinone biosynthesis in Limimaricola cinnabarinus

Class: Cofactor biosynthesis. Proteins placed by automatic annotation (unreviewed entries).

Member: pyrroloquinoline-quinone synthase (EC 1.3.3.11). Genes: pqqC (CJ301_16415, A0A2G1MCQ2)
  6-(2-amino-2-carboxyethyl)-7,8-dioxo-1,2,3,4,7,8-hexahydroquinoline-2,4-dicarboxylate + 3 O2 = pyrroloquinoline quinone + 2 H2O2 + 2 H2O + H(+) [RHEA:10692]
Member: PqqA peptide cyclase (EC 1.21.98.4). Genes: pqqE (CJ301_16425, A0A2G1MCR3)
  [PQQ precursor protein] + S-adenosyl-L-methionine = E-Y cross-linked-[PQQ precursor protein] + 5'-deoxyadenosine + L-methionine + H(+) [RHEA:56836]
Other members. Genes: pqqB (CJ301_16410, A0A2G1MCI3), pqqD (CJ301_16420, A0A2G1MCJ4), pqqA (CJ301_16405, A0A2G1MCM0)
